Sec pathway in Dinoroseobacter shibae DFL 12 DSM 16493

Genome GCF_000018145.1 (Alphaproteobacteria); 8 of 9 orthologous groups present.

- SecA, Preprotein translocase subunit SecA (COG0653): DSHI_RS18050 (WP_012180223.1, 908 aa)
- SecB, Preprotein translocase subunit SecB (COG1952): DSHI_RS17455 (WP_012180104.1, 172 aa)
- SecE, Preprotein translocase subunit SecE (COG0690): DSHI_RS01285 (WP_012176940.1, 66 aa)
- SecG, Protein translocase subunit SecG (COG1314): DSHI_RS13925 (WP_012179404.1, 122 aa)
- SecY, Preprotein translocase subunit SecY (COG0201): DSHI_RS01520 (WP_012176984.1, 453 aa)
- Srp, Signal recognition particle GTPase Srp/Ffh (COG0541): DSHI_RS01770 (WP_012177032.1, 504 aa)
- FtsY, Signal recognition particle GTPase FtsY (COG0552): DSHI_RS13835 (WP_012179386.1, 499 aa)
- YidC, Membrane protein insertase Oxa1/YidC/SpoIIIJ (COG0706): DSHI_RS01635 (WP_012177007.1, 606 aa)
Not found in this genome: Oxa1 (COG1422)
